Serine biosynthesis in Devosia A16

Genome GCF_001402915.1 (Alphaproteobacteria); 4 of 4 orthologous groups present.

- SerA, Phosphoglycerate dehydrogenase (COG0111; EC 1.1.1.95): APS40_RS04685 (WP_055045960.1, 357 aa), APS40_RS05530 (WP_055046105.1, 528 aa), APS40_RS14695 (WP_055047765.1, 315 aa), APS40_RS14945 (WP_082434432.1, 348 aa)
  (2R)-3-phosphoglycerate + NAD(+) = 3-phosphooxypyruvate + NADH + H(+)
- SerC, Phosphoserine aminotransferase (COG1932; EC 2.6.1.52): APS40_RS05535 (WP_211199054.1, 394 aa)
  (1) O-phospho-L-serine + 2-oxoglutarate = 3-phosphooxypyruvate + L-glutamate. (2) 4-(phosphooxy)-L-threonine + 2-oxoglutarate = (R)-3-hydroxy-2-oxo-4-phosphooxybutanoate + L-glutamate
- SerB, Phosphoserine phosphatase (COG0560; EC 3.1.3.3): APS40_RS00255 (WP_055045151.1, 290 aa)
  (1) O-phospho-L-serine + H2O = L-serine + phosphate. (2) O-phospho-D-serine + H2O = D-serine + phosphate
- GlyA, Glycine/serine hydroxymethyltransferase (COG0112; EC 2.1.2.1): APS40_RS19690 (WP_055048669.1, 434 aa)
  (6R)-5,10-methylene-5,6,7,8-tetrahydrofolate + glycine + H2O = (6S)-5,6,7,8-tetrahydrofolate + L-serine
